Organism: Methanosarcina acetivorans C2A, genome GCF_000007345.1 (Euryarchaeota); 5 of 15 orthologous groups of one pathway present.

- AccB, Biotin carboxyl carrier protein (COG0511): MA_RS03540 (WP_011020719.1, 572 aa)
- AccC, Biotin carboxylase (COG0439; EC 6.3.4.14): MA_RS10390 (WP_011021990.1, 389 aa), MA_RS28885 (WP_011023113.1, 438 aa)
- FabG, 3-oxoacyl-[acyl-carrier-protein] reductase (COG1028; EC 1.1.1.100): MA_RS00565 (WP_011020166.1, 255 aa), MA_RS02175 (WP_011020468.1, 256 aa), MA_RS02500 (WP_011020528.1, 258 aa), MA_RS14025 (WP_048065490.1, 236 aa)
- PaaJ, Acetyl-CoA acetyltransferase (COG0183; EC 2.3.1.9): MA_RS21100 (WP_011023935.1, 390 aa)
- AcpP, Acyl carrier protein (COG0236): MA_RS05360 (WP_011021062.1, 81 aa), MA_RS19375 (WP_011023623.1, 81 aa)
Not found in this genome: AccA (COG0825), AccD (COG0777), FabD (COG0331), FabH (COG0332), FabA (COG0764), FabI (COG0623), FabB (COG0304), FadB (COG1250), CaiD (COG1024), CaiA (COG1960)

Pathway or system: Fatty acids biosynthesis.
